Organism: Octadecabacter temperatus. Proteins placed by automatic annotation (unreviewed entries).

Member: tRNA-guanosine(34) preQ1 transglycosylase (EC 2.4.2.29). Genes: tgt (OSB_17450, A0A0K0Y5U1)
  7-aminomethyl-7-carbaguanine + guanosine(34) in tRNA = 7-aminomethyl-7-carbaguanosine(34) in tRNA + guanine [RHEA:24104]
Member: S-adenosylmethionine:tRNA ribosyltransferase-isomerase (EC 2.4.99.17). Genes: queA (OSB_17120, A0A0K0Y5Q9)
  7-aminomethyl-7-carbaguanosine(34) in tRNA + S-adenosyl-L-methionine = epoxyqueuosine(34) in tRNA + adenine + L-methionine + 2 H(+) [RHEA:32155]
Member: epoxyqueuosine reductase (EC 1.17.99.6). Genes: queG_2 (OSB_31270, A0A0K0Y9Q7)
  epoxyqueuosine(34) in tRNA + AH2 = queuosine(34) in tRNA + A + H2O [RHEA:32159]

Pathway: tRNA-queuosine biosynthesis (trna modification) in Octadecabacter temperatus.
